Carbohydrate metabolism > sucrose metabolism > biosynthesis > cytosolic fructose-1,6-bisphosphatase
Lotus japonicus, MapMan bin assignment (MapMan store resource 543)

Identifier: 3.1.2.3
Parent bin: Carbohydrate metabolism > sucrose metabolism > biosynthesis

Genes assigned to this bin (3):
- lotjagi6g1v0356500
- lotjagi5g1v0291200
- lotjagi2g1v0132900
